Organism: Deferribacter autotrophicus. Proteins placed by automatic annotation (unreviewed entries).

Member: thymidylate synthase (FAD) (EC 2.1.1.148). Genes: thyX (FHQ18_08265, A0A5A8F793)
  dUMP + (6R)-5,10-methylene-5,6,7,8-tetrahydrofolate + NADPH + H(+) = dTMP + (6S)-5,6,7,8-tetrahydrofolate + NADP(+) [RHEA:29043]

Pathway: dTTP biosynthesis (pyrimidine metabolism) in Deferribacter autotrophicus.
